# Araha.9424s0001 targets

Organism: Arabidopsis halleri
Source: PlantRegMap
Method: promoter scan with the factor's binding motif, no further support

Genes with the motif in their promoter (320):
Araha.2893s0006, Araha.18507s0001, Araha.25909s0001, Araha.1578s0013, Araha.4229s0015, Araha.16136s0005, Araha.1089s0015, Araha.4507s0022, Araha.12280s0002, Araha.22085s0001, Araha.17178s0004, Araha.19064s0001, Araha.47829s0001, Araha.3034s0008, Araha.2286s0002, Araha.15627s0026, Araha.11756s0194, Araha.12786s0005, Araha.6159s0003, Araha.63584s0001, Araha.24719s0001, Araha.3975s0008, Araha.37560s0004, Araha.4538s0025, Araha.7400s0005,
Araha.9655s0003, Araha.0091s0001, Araha.5855s0001, Araha.24263s0001, Araha.7802s0023, Araha.22999s0007, Araha.2594s0005, Araha.9992s0008, Araha.5785s0004, Araha.7025s0005, Araha.0253s0005, Araha.1264s0001, Araha.45936s0002, Araha.4299s0003, Araha.30022s0003, Araha.10656s0003, Araha.0396s0007, Araha.17616s0008, Araha.12285s0005, Araha.13696s0006, Araha.15627s0006, Araha.36143s0001, Araha.16563s0001, Araha.19488s0003, Araha.13696s0003,
Araha.16686s0001, Araha.11664s0010, Araha.2722s0015, Araha.1089s0005, Araha.5929s0004, Araha.9764s0007, Araha.19731s0001, Araha.15432s0003, Araha.1445s0002, Araha.0099s0001, Araha.51735s0002, Araha.47623s0001, Araha.10628s0002, Araha.4041s0001, Araha.11126s0006, Araha.16626s0002, Araha.10872s0002, Araha.4857s0002, Araha.25874s0012, Araha.14757s0006, Araha.2648s0001, Araha.0488s0003, Araha.3774s0002, Araha.13525s0016, Araha.1131s0001,
Araha.6339s0003, Araha.0146s0002, Araha.3287s0004, Araha.0391s0013, Araha.27194s0003, Araha.2672s0001, Araha.11635s0001, Araha.61506s0001, Araha.23810s0012, Araha.12168s0002, Araha.5204s0006, Araha.33986s0001, Araha.15276s0001, Araha.21006s0002, Araha.7025s0006, Araha.10129s0002, Araha.1503s0012, Araha.22181s0001, Araha.0550s0045, Araha.4056s0016, Araha.10763s0001, Araha.9974s0004, Araha.2131s0001, Araha.3362s0006, Araha.63303s0001,
Araha.3205s0016, Araha.9836s0002, Araha.24789s0010, Araha.5372s0004, Araha.9740s0001, Araha.15863s0002, Araha.63101s0002, Araha.13738s0002, Araha.30656s0001, Araha.6262s0004, Araha.4092s0003, Araha.7381s0007, Araha.10590s0007, Araha.24559s0001, Araha.61250s0002, Araha.7900s0005, Araha.12369s0003, Araha.7381s0004, Araha.5970s0005, Araha.6339s0004, Araha.18192s0001, Araha.12966s0001, Araha.22350s0003, Araha.3403s0001, Araha.10723s0004,
Araha.10628s0003, Araha.10246s0004, Araha.12673s0001, Araha.8488s0006, Araha.28348s0002, Araha.2866s0002, Araha.1787s0005, Araha.5826s0009, Araha.33275s0002, Araha.2583s0003, Araha.6292s0004, Araha.4168s0001, Araha.5148s0002, Araha.58577s0001, Araha.32389s0001, Araha.3323s0006, Araha.7381s0008, Araha.12285s0006, Araha.8974s0006, Araha.13525s0015, Araha.13195s0003, Araha.6740s0003, Araha.0490s0006, Araha.71473s0001, Araha.28833s0008,
Araha.3403s0024, Araha.11868s0001, Araha.2549s0005, Araha.5421s0004, Araha.18528s0005, Araha.0396s0010, Araha.2596s0002, Araha.9569s0005, Araha.8855s0007, Araha.10136s0004, Araha.9637s0001, Araha.37157s0001, Araha.1657s0004, Araha.53928s0001, Araha.21478s0010, Araha.5910s0001, Araha.17083s0003, Araha.28943s0008, Araha.30214s0002, Araha.2878s0026, Araha.13008s0005, Araha.3287s0020, Araha.69440s0001, Araha.34065s0003, Araha.11658s0007,
Araha.0971s0002, Araha.27748s0006, Araha.12163s0001, Araha.2459s0002, Araha.8207s0001, Araha.5366s0012, Araha.0482s0003, Araha.4940s0006, Araha.16923s0002, Araha.7962s0007, Araha.7242s0001, Araha.1735s0008, Araha.15294s0002, Araha.22085s0007, Araha.3440s0005, Araha.14378s0001, Araha.3772s0003, Araha.11408s0002, Araha.6022s0016, Araha.68020s0001, Araha.26377s0002, Araha.2125s0004, Araha.11756s0341, Araha.20846s0004, Araha.8974s0010,
Araha.63101s0003, Araha.1657s0001, Araha.1089s0016, Araha.0330s0006, Araha.16804s0021, Araha.10914s0001, Araha.25299s0019, Araha.42290s0002, Araha.24247s0004, Araha.8734s0002, Araha.4538s0029, Araha.0473s0002, Araha.10191s0003, Araha.29249s0001, Araha.13672s0016, Araha.46488s0001, Araha.21305s0009, Araha.8689s0001, Araha.20405s0006, Araha.46557s0002, Araha.56889s0002, Araha.19020s0001, Araha.1819s0008, Araha.9032s0006, Araha.15426s0001,
Araha.16804s0020, Araha.4235s0021, Araha.1433s0015, Araha.12369s0004, Araha.5635s0002, Araha.24225s0001, Araha.1164s0002, Araha.12857s0006, Araha.2138s0006, Araha.5702s0001, Araha.0396s0008, Araha.0937s0004, Araha.32009s0001, Araha.11756s0330, Araha.9209s0003, Araha.41871s0002, Araha.65387s0006, Araha.65170s0008, Araha.7279s0007, Araha.9862s0002, Araha.0091s0002, Araha.10230s0012, Araha.21654s0003, Araha.17390s0006, Araha.7612s0006,
Araha.3727s0001, Araha.5667s0004, Araha.28943s0005, Araha.18459s0004, Araha.30022s0008, Araha.2084s0006, Araha.13408s0001, Araha.7913s0004, Araha.18459s0022, Araha.5864s0001, Araha.15432s0001, Araha.0491s0003, Araha.0303s0006, Araha.6345s0010, Araha.15205s0001, Araha.21824s0001, Araha.21076s0008, Araha.1276s0003, Araha.10914s0003, Araha.67639s0001, Araha.25896s0002, Araha.25874s0013, Araha.27367s0001, Araha.18479s0005, Araha.13672s0015,
Araha.22112s0002, Araha.1373s0004, Araha.25099s0006, Araha.18368s0001, Araha.7538s0002, Araha.27788s0004, Araha.27959s0002, Araha.11900s0007, Araha.8335s0012, Araha.40988s0001, Araha.6604s0006, Araha.28820s0004, Araha.1512s0004, Araha.0889s0005, Araha.4737s0005, Araha.4394s0001, Araha.24034s0001, Araha.18948s0004, Araha.51735s0003, Araha.2152s0010, Araha.12053s0010, Araha.4815s0003, Araha.17323s0001, Araha.46353s0001, Araha.3091s0011,
Araha.17178s0003, Araha.12381s0006, Araha.56703s0001, Araha.38578s0001, Araha.17553s0001, Araha.24867s0004, Araha.1159s0007, Araha.13676s0002, Araha.37560s0005, Araha.5714s0003, Araha.0632s0028, Araha.33603s0001, Araha.11756s0444, Araha.48364s0001, Araha.1578s0014, Araha.0018s0026, Araha.9836s0001, Araha.0550s0016, Araha.19845s0002, Araha.0971s0015
